# Htt
Organism: Mus musculus (translated from human by orthology)
Identifier: G3X9H5

Regulation collected from pathway and interaction resources:
Akt1 (RAC-alpha serine/threonine-protein kinase) acts on Htt [HINT, HPRD, HPRD-phos, InnateDB, PhosphoPoint, PhosphoSite, SIGNOR, iPTMnet, phosphoELM; PMID 15843398, 12062094, 18088087, 19413330, 19651622, 20166139, 14725621, 16452687, 18615096, 18772195, 24619418, 24841383, 30768638, 32547392, 32978366]
Ikbkb acts on Htt [PhosphoSite, Sparser; PMID 19710014, 20064390, 21623356, 23297360, 24334607, 24505464, 25464275, 26106822, 28698602, 30185623, 30538129, 32757223, 32805086, 33256402, 32560122]
Hap1 (Huntingtin-associated protein 1) acts on Htt [BioGRID, HINT, HPRD, IntAct, Lit-BM-17, SPIKE; PMID 9668110, 7477378, 9454836, 10974549, 9599014, 18192679, 15383276, 16713569]
Cdk5 (Cyclin-dependent kinase 5) activates Htt [HPRD, PhosphoSite, SIGNOR, SPIKE, Wang, dbPTM, iPTMnet; PMID 15911879, 16782707, 25799558, 32668197, 17611284, 18691976, 19413330]
Gapdh acts on Htt [HPRD, IntAct, Lit-BM-17, SPIKE; PMID 8612237, 17500595, 32814053, 16492755, 16713569]
Gapdh (Glyceraldehyde-3-phosphate dehydrogenase) acts on Htt [HPRD, IntAct, Lit-BM-17, SPIKE; PMID 8612237, 17500595, 32814053, 16492755, 16713569]
Gapdhrt2 acts on Htt [HPRD, IntAct, Lit-BM-17, SPIKE; PMID 8612237, 17500595, 32814053, 16492755, 16713569]
Tp53 (Cellular tumor antigen p53) activates Htt [HINT, HPRD, IntAct, SPIKE, Wang; PMID 10823891, 32814053, 18431400, 16713569]
Cbs (Cystathionine beta-synthase) acts on Htt [HPRD, SPIKE; PMID 10434301, 9466992, 16713569]
Ncor1 acts on Htt [HPRD, Lit-BM-17, SPIKE; PMID 10441327, 17500595, 16713569]
Sgk1 (Serine/threonine-protein kinase Sgk1) inhibits Htt [HPRD, PhosphoPoint, PhosphoSite, SIGNOR, iPTMnet, phosphoELM; PMID 12062094, 14725621, 15843398]
Sgk2 (Serine/threonine-protein kinase Sgk2) acts on Htt [HPRD, PhosphoPoint, PhosphoSite, phosphoELM; PMID 12062094, 14725621, 15843398]
Sgk3 (Serine/threonine-protein kinase Sgk3) acts on Htt [HPRD, PhosphoPoint, PhosphoSite, phosphoELM; PMID 12062094, 14725621, 15843398]
Grb2 (Growth factor receptor-bound protein 2) acts on Htt [HPRD, NetPath, SPIKE, Wang; PMID 9079622, 16713569]
Hspa8 (Heat shock cognate 71 kDa protein) acts on Htt [BioGRID, HINT, IntAct, REACH; PMID 20026656, 32814053]
Map3k10 (Mitogen-activated protein kinase kinase kinase 10) acts on Htt [HPRD, PhosphoPoint, SPIKE; PMID 10801775, 16713569]
Map4k2 (Mitogen-activated protein kinase kinase kinase kinase 2) acts on Htt [PhosphoSite; PMID 28334491, 29162692]
Pdk2 ([Pyruvate dehydrogenase (acetyl-transferring)] kinase isozyme 2, mitochondrial) acts on Htt [HPRD, IntAct, PhosphoPoint, SPIKE; PMID 16169070, 32814053]
Rasa1 acts on Htt [CancerCellMap, Cui2007, HINT, HPRD, NetPath, SPIKE, Wang; PMID 9079622, 16713569]
Egfr (Epidermal growth factor receptor) acts on Htt [CancerCellMap, HPRD, NetPath, PhosphoPoint, SPIKE, Wang; PMID 9079622]
Prkaca (cAMP-dependent protein kinase catalytic subunit alpha) inhibits Htt [SIGNOR; PMID 35908190]
Tbk1 (Serine/threonine-protein kinase TBK1) activates Htt [PhosphoSite, SIGNOR, iPTMnet; PMID 32757223]
Signalling regulators without a cited paper, each activates Htt: Casp2, Pak1 [Wang]
Signalling regulators without a cited paper, each acts on Htt: Csnk2a1, Ikbke, Map4k4 [PhosphoSite]; Eif2ak2 [PhosphoPoint]; Pdk1 [HPRD, PhosphoSite, phosphoELM]
Tp53 (Cellular tumor antigen p53) induces transcription of Htt [DoRothEA-reviews, ExTRI, GEREDB, NTNU.Curated, PAZAR, ReMap, RegNetwork, TRED, DoRothEA confidence A; PMID 15996546, 16278683, 16978870, 22399227]
Sp1 induces transcription of Htt [ExTRI, JASPAR, TRRUST, DoRothEA confidence A; PMID 20018729, 22399227]
Ar (Androgen receptor) regulates transcription of Htt [HTRIdb; PMID 20610535]
Creb1 (Cyclic AMP-responsive element-binding protein 1) induces transcription of Htt [ExTRI, NTNU.Curated; PMID 22399227]
Yy1 (Transcriptional repressor protein YY1) induces transcription of Htt [ExTRI, NTNU.Curated; PMID 22399227]
Zfp395 induces transcription of Htt [ExTRI, NTNU.Curated; PMID 14625278]
Binding partners, no direction known: Ap2a2 [HPRD, SPIKE; PMID 9700202, 16713569]; Becn1 [HINT, IntAct; PMID 28445460, 32814053]; Chd3 [HPRD, Lit-BM-17, SPIKE; PMID 15383276, 16713569]; Creb1 [HINT, SPIKE; PMID 18160048, 16713569]; Crmp1 [HPRD, IntAct, Lit-BM-17, SPIKE; PMID 15383276, 32814053, 16713569]; Ctbp1 [HPRD, SPIKE; PMID 11739372, 16713569]; Ctnnb1 [IntAct, Lit-BM-17; PMID 17500595, 32814053, 20531388]; Dlg4 [HPRD, KEGG, SPIKE; PMID 11319238, 16713569]; Dnali1 [IntAct, Lit-BM-17, SPIKE; PMID 15383276, 17500595, 32814053, 16713569]; Dync1h1 [HINT, IntAct, Lit-BM-17; PMID 17548833, 17500595, 32814053]; Ech1 [Lit-BM-17, SPIKE; PMID 15383276, 16713569]; Elp1 [HPRD, InnateDB, Lit-BM-17, SPIKE; PMID 15383276, 16713569]; Ercc6l [IntAct, Lit-BM-17; PMID 23275563, 32814053]; Evl [IntAct, Lit-BM-17; PMID 23275563, 32814053]; F8a1 [BioGRID, HINT, HPRD, IntAct; PMID 11035034, 29466333, 33909994, 33961781, 34880419, 37390814, 32814053]; Fez1 [HPRD, IntAct, Lit-BM-17, SPIKE; PMID 15383276, 17500595, 16713569]; Ficd [HINT, HPRD; PMID 9700202]; Ftl1 [IntAct, Lit-BM-17; PMID 23275563, 32814053]; Gab2 [Cui2007, Wang]; Git1 [HPRD, IntAct, Lit-BM-17, SPIKE; PMID 15383276, 16713569]; Golph3l [IntAct, Lit-BM-17; PMID 23275563, 32814053]; Gprasp2 [HPRD, IntAct, SPIKE; PMID 15383276, 32814053, 16713569]; H2ap [HINT, HPRD, IntAct; PMID 9700202, 23275563, 32814053]; H3c1; H3c8; H3c10; H3c11 [IntAct, Lit-BM-17; PMID 23275563, 32814053]; H3c2; H3c3; H3c4; H3c6; H3c7; H3c13; H3c14; H3c15 [IntAct, Lit-BM-17; PMID 23275563, 32814053]; Htt [BioGRID, DIP, HINT, IntAct, Lit-BM-17; PMID 15225551, 19487684, 25848931, 22119730, 22854022, 25861763, 30808748, 23275563, 25311206]; Hypk [HINT, HPRD, IntAct, Lit-BM-17; PMID 9700202, 17500595, 32814053, 23272104]; Mbd4 [IntAct, Lit-BM-17; PMID 23275563, 32814053]; Med31 [HPRD, IntAct, Lit-BM-17, SPIKE; PMID 15383276, 32814053, 16713569]; Mtss1 [HPRD, SPIKE; PMID 15383276, 16713569]
Binding partners, no direction known: Nup58 [IntAct, Lit-BM-17; PMID 17500595, 23275563, 32814053]; Optn [HINT, HPRD, IntAct, Lit-BM-17, SPIKE; PMID 11137014, 9700202, 17500595, 23275563, 32814053, 16713569]; Pacsin1 [DOMINO, HINT, HPRD, Lit-BM-17, SPIKE; PMID 12354780, 17161366, 17500595, 16713569]; Pfn2 [HPRD, IntAct, Lit-BM-17, SPIKE; PMID 15383276, 32814053, 16713569]; Pias1 [HINT, IntAct; PMID 34951052, 23275563, 32814053]; Pias2 [Cui2007, Wang]; Pias4 [HPRD, IntAct, Lit-BM-17, SPIKE; PMID 15383276, 32814053, 16713569]; Prmt2 [IntAct, Lit-BM-17; PMID 17500595, 26186194]; Rnf20 [IntAct, Lit-BM-17; PMID 17500595, 23275563, 32814053]; Sap30 [HINT, HPRD, SPIKE; PMID 10441327, 16713569]; Setd2 [HINT, HPRD, Lit-BM-17; PMID 24412394, 9700202, 17500595]; Sh3gl3 [DOMINO, HINT, HPRD, IntAct, Lit-BM-17, SPIKE; PMID 16115810, 17161366, 9809064, 15383276, 16713569]; Sin3a [HINT, HPRD, IntAct, SPIKE; PMID 10823891, 32814053, 17145710]; Sp1 [HINT, HPRD, Lit-BM-17, SPIKE; PMID 11839795, 11988536, 16713569]; Sqstm1 [HINT, IntAct; PMID 20417604, 25686248, 26637326]; Sympk [HPRD, SPIKE; PMID 9700202, 16713569]; Taf4 [HPRD, Lit-BM-17, SPIKE; PMID 11988536, 16713569]; Tbp [HPRD, SPIKE; PMID 10410676, 16713569]; Tcerg1 [BioGRID, HINT, HPRD, Lit-BM-17, SPIKE; PMID 11172033, 15383276, 17500595, 16713569]; Tgm2 [HPRD, SPIKE; PMID 11442349, 16713569]; Tpr [HPRD, SPIKE; PMID 15654337]; Trip10 [HPRD, Lit-BM-17, SPIKE; PMID 12604778, 16713569]; Ubac1 [IntAct, Lit-BM-17; PMID 17500595, 23275563, 32814053]; Utp14a [HPRD, IntAct, SPIKE; PMID 15383276, 32814053, 16713569]; Vcp [HINT, IntAct; PMID 20126661, 23652004, 30069866, 32814053]; Xrcc6 [HPRD, IntAct, Lit-BM-17, SPIKE; PMID 15383276, 32814053, 16713569]; Zdhhc17 [HINT, HPRD, IntAct, Lit-BM-17, SPIKE; PMID 12393793, 15603740, 9700202, 23275563, 24705354, 32814053, 16713569]; Zfyve19 [IntAct, Lit-BM-17; PMID 17500595, 23275563, 32814053]; Zmat2 [IntAct, Lit-BM-17; PMID 23275563, 32814053]; Znf655 [IntAct, Lit-BM-17; PMID 17500595, 23275563, 32814053]